NEK11
Organism: Homo sapiens
Evidence: text mining, prediction, high-throughput screens or automatic expansion of pathway diagrams; not curated as such by hand
Identifier: Q8NG66
Protein name: Serine/threonine-protein kinase Nek11

Text-mined or predicted regulation:
- Transcription factors without a cited paper, each regulates transcription of NEK11: CEBPA, CTCF, E2F1, E2F4, ETS1, FOS, FOXA1, GATA2, GATA3, RUNX1, STAT1, TFAP2C [PAZAR, DoRothEA confidence D]; ESR1 [ARACNe-GTEx, PAZAR, DoRothEA confidence D]; FOXJ2, NR4A1 [ReMap, DoRothEA confidence D]